Organism: Tarenaya hassleriana
Source: MapMan bin assignment (PLAZA 5.0)

Genes assigned to this bin (2):
- THA.LOC104804358
- THA.LOC104819599

MapMan bin: Secondary metabolism > terpenoids > methylerythritol phosphate (MEP) pathway > 4-hydroxy-3-methylbut-2-enyl diphosphate reductase
Identifier: 9.1.2.8
Parent bin: Secondary metabolism > terpenoids > methylerythritol phosphate (MEP) pathway
